A KEGG organism pathway
Organism: Kangiella geojedonensis (Prokaryotes > Bacteria > other Gammaproteobacteria > Kangiella)
Derived from the reference map by orthology, which does not show that the pathway is active here.

## Genes
  TQ33_1427: 30S ribosomal protein S1 [K02945]
  TQ33_1592: 30S ribosomal protein S2 [K02967]
  TQ33_1921: 30S ribosomal protein S3 [K02982]
  TQ33_1904: 30S ribosomal protein S4 [K02986]
  TQ33_1910: 30S ribosomal protein S5 [K02988]
  TQ33_1818: 30S ribosomal protein S6 [K02990]
  TQ33_1940: 30S ribosomal protein S7 [K02992]
  TQ33_1913: 30S ribosomal protein S8 [K02994]
  TQ33_1723: 30S ribosomal protein S9 [K02996]
  TQ33_1928: 30S ribosomal protein S10 [K02946]
  TQ33_1905: 30S ribosomal protein S11 [K02948]
  TQ33_1941: 30S ribosomal protein S12 [K02950]
  TQ33_1906: 30S ribosomal protein S13 [K02952]
  TQ33_1914: 30S ribosomal protein S14 [K02954]
  TQ33_2051: 30S ribosomal protein S15 [K02956]
  TQ33_1492: 30S ribosomal protein S16 [K02959]
  TQ33_1918: 30S ribosomal protein S17 [K02961]
  TQ33_1817: 30S ribosomal protein S18 [K02963]
  TQ33_1923: 30S ribosomal protein S19 [K02965]
  TQ33_1341: 30S ribosomal protein S20 [K02968]
  TQ33_0401: 30S ribosomal protein S21 [K02970]
  TQ33_1946: 50S ribosomal protein L1 [K02863]
  TQ33_1924: 50S ribosomal protein L2 [K02886]
  TQ33_1927: 50S ribosomal protein L3 [K02906]
  TQ33_1926: 50S ribosomal protein L4 [K02926]
  TQ33_1915: 50S ribosomal protein L5 [K02931]
  TQ33_1912: 50S ribosomal protein L6 [K02933]
  TQ33_0387: hypothetical protein [K02935]
  TQ33_1944: 50S ribosomal protein L7/L12 [K02935]
  TQ33_1816: 50S ribosomal protein L9 [K02939]
  TQ33_1945: 50S ribosomal protein L10 [K02864]
  TQ33_1947: 50S ribosomal protein L11 [K02867]
  TQ33_1724: 50S ribosomal protein L13 [K02871]
  TQ33_1917: 50S ribosomal protein L14 [K02874]
  TQ33_1908: 50S ribosomal protein L15 [K02876]
  TQ33_1920: 50S ribosomal protein L16 [K02878]
  TQ33_1902: 50S ribosomal protein L17 [K02879]
  TQ33_1911: 50S ribosomal protein L18 [K02881]
  TQ33_1489: 50S ribosomal protein L19 [K02884]
  TQ33_0748: 50S ribosomal protein L20 [K02887]
  TQ33_1348: 50S ribosomal protein L21 [K02888]
  TQ33_1922: 50S ribosomal protein L22 [K02890]
  TQ33_1925: 50S ribosomal protein L23 [K02892]
  TQ33_1916: 50S ribosomal protein L24 [K02895]
  TQ33_1762: 50S ribosomal protein L25 [K02897]
  TQ33_1347: 50S ribosomal protein L27 [K02899]
  TQ33_0371: 50S ribosomal protein L28 [K02902]
  TQ33_1919: 50S ribosomal protein L29 [K02904]
  TQ33_1909: 50S ribosomal protein L30 [K02907]
  TQ33_0348: 50S ribosomal protein L31 [K02909]
  TQ33_1044: 50S ribosomal protein L32 [K02911]
  TQ33_0370: 50S ribosomal protein L33 [K02913]
  TQ33_0747: 50S ribosomal protein L35 [K02916]
  TQ33_R033: 16S ribosomal RNA [K01977]
  TQ33_R050: 16S ribosomal RNA [K01977]
  TQ33_R030: 23S ribosomal RNA [K01980]
  TQ33_R047: 23S ribosomal RNA [K01980]
  TQ33_R029: 5S ribosomal RNA [K01985]
  TQ33_R046: 5S ribosomal RNA [K01985]

This pathway is Ribosome - Kangiella geojedonensis.
KEGG pathway kge03010
Class: Genetic Information Processing > Translation
